Organism: Coffea canephora
Source: MapMan bin assignment (PLAZA 5.0)

Genes assigned to this bin (1):
- Cc11_g10630

MapMan bin: Secondary metabolism > phenolics > flavonoid biosynthesis > anthocyanidins > leucoanthocyanidin reductase
Identifier: 9.2.2.10.4
Parent bin: Secondary metabolism > phenolics > flavonoid biosynthesis > anthocyanidins
